Leukocyte transendothelial migration - Cebus imitator (Panamanian white-faced capuchin)
KEGG pathway cimi04670
Organism: Cebus imitator (Panamanian white-faced capuchin) (Eukaryotes > Animals > Mammals > Primates)
Derived from the reference map by orthology, which does not show that the pathway is active here.
Class: Organismal Systems > Immune system

Leukocyte migaration from the blood into tissues is vital for immune surveillance and inflammation. During this diapedesis of leukocytes, the leukocytes bind to endothelial cell adhesion molecules (CAM) and then migrate across the vascular endothelium. A leukocyte adherent to CAMs on the endothelial cells moves forward by leading-edge protrusion and retraction of its tail. In this process, alphaL /beta2 integrin activates through Vav1, RhoA, which subsequently activates the kinase p160ROCK. ROCK activation leads to MLC phosphorylation, resulting in retraction of the actin cytoskeleton. Moreover, Leukocytes activate endothelial cell signals that stimulate endothelial cell retraction during localized dissociation of the endothelial cell junctions. ICAM-1-mediated signals activate an endothelial cell calcium flux and PKC, which are required for ICAM-1 dependent leukocyte migration. VCAM-1 is involved in the opening of the "endothelial passage" through which leukocytes can extravasate. In this regard, VCAM-1 ligation induces NADPH oxidase activation and the production of reactive oxygen species (ROS) in a Rac-mediated manner, with subsequent activation of matrix metallopoteinases and loss of VE-cadherin-mediated adhesion.

Interactions and regulation (reference wiring, genes placed by orthology):
- Key: -> activation, -| inhibition, => induced expression, =| repressed expression, --- binding, -+- dissociation, ..> indirect effect, -/- lost interaction, ... state change.
- RAPGEF4/RAPGEF3 -> the complex of RAP1A/RAP1B + RASSF5
- the complex of RAP1A/RAP1B + RASSF5 -> the complex of ITGB1 + ITGA4; the complex of ITGAL + ITGB2; the complex of ITGAM + ITGB2
- the complex of ITGAL + ITGB2 -> VAV3/VAV2/VAV1
- the complex of ITGAL + ITGB2 ..> PTK2B
- VAV3/VAV2/VAV1 -> 108296753 [RHOA]
- 108296753 [RHOA] -> ROCK1/ROCK2
- ROCK1/ROCK2 -> MYL2 group (MYL2, MYL5, MYL7, MYL9, MYL10, MYL11, 108299165 [MYL9], 108285266 [MYL12], 108302480 [MYL12], 108302481 [MYL12])
- PTK2B ..> VAV3/VAV2/VAV1
- VAV3/VAV2/VAV1 -> RAC2; 108296617 [CDC42]/108317207 [CDC42]; RAC1/108303482 [RAC1]
- JAM3 --- the complex of ITGB2 + ITGAM
- F11R --- the complex of ITGB2 + ITGAL
- VCAM1 --- the complex of ITGB1 + ITGA4; MSN/EZR
- VCAM1 ..> PIK3CD group (PIK3CD, PIK3CA, PIK3CB, PIK3R2, PIK3R1, PIK3R3)
- MSN/EZR ..> ACTG1/ACTB/108314985 [ACTB_G1]
- PIK3CD group ..> RAC1/108303482 [RAC1]
- RAC1/108303482 [RAC1] -> the complex of CYBB + 108314702 [CYBA] + NCF2/108285264 [NCF2] + NCF1 + NCF4
- MSN/EZR --- ICAM1
- ICAM1 --- the complex of ITGAL + ITGB2
- ICAM1 -> PLCG1/PLCG2
- ICAM1 ..> 108296753 [RHOA]
- 108296753 [RHOA] ..> PTK2; PXN; BCAR1
- ROCK1/ROCK2 -> MYL2 group (phosphorylation)
- MYL2 group -> ACTG1/ACTB/108314985 [ACTB_G1]
- ACTG1/ACTB/108314985 [ACTB_G1] --- CTNNA1/CTNNA3/CTNNA2
- CTNNA1/CTNNA3/CTNNA2 --- CTNNB1
- THY1 --- the complex of ITGAM + ITGB2
- THY1 -| ARHGAP35/ARHGAP5
- ARHGAP35/ARHGAP5 -| 108296753 [RHOA]
- CXCL12 --- CXCR4
- CXCR4 --- GNAI3/GNAI1/GNAI2
- CXCR4 ..> PTK2B
- GNAI3/GNAI1/GNAI2 -> PIK3CD group
- PIK3CD group -> ITK/TXK
- ITK/TXK -> VAV3/VAV2/VAV1
- JAM2 --- the complex of ITGB1 + ITGA4
- CD99L2/CD99 --- CD99L2/CD99
- PECAM1 --- CTNNB1
- PECAM1 -+- PECAM1
- PRKCA/PRKCB/PRKCG ..> PTK2; PXN; BCAR1
- RAP1A/RAP1B -| 108296753 [RHOA]; SIPA1
- RAP1A/RAP1B --- AFDN
- CLDN11 group (CLDN11, CLDN34, CLDN9, CLDN6, CLDN5, CLDN25, CLDN14, CLDN18, CLDN7, CLDN4, CLDN3, CLDN15, CLDN23, CLDN12, CLDN20, CLDN19, CLDN8, CLDN17, CLDN10, CLDN2, CLDN22, CLDN1, CLDN16, OCLN, ESAM, 108318373 [CLDN]) --- CLDN11 group
- CDH5 --- CTNND1; CTNNB1
- CDH5 -+- CDH5

Genes:
- PRKCA (108281637): protein kinase C alpha type [K02677; EC 2.7.11.13]
- PRKCG (108282129): protein kinase C gamma type [K19663; EC 2.7.11.13]
- CTNND1 (108282893): catenin delta-1 isoform X1 [K05690]
- ROCK1 (108282896): rho-associated protein kinase 1 isoform X1 [K04514; EC 2.7.11.39]
- GNAI3 (108283117): guanine nucleotide-binding protein G(i) subunit alpha [K04630]
- ICAM1 (108283590): intercellular adhesion molecule 1 [K06490]
- ARHGAP35 (108283832): rho GTPase-activating protein 35 [K05732]
- CD99L2 (108284238): CD99 antigen-like protein 2 [K06520]
- CTNNA1 (108284246): catenin alpha-1 isoform X1 [K05691]
- ACTN1 (108284272): alpha-actinin-1 isoform X1 [K05699]
- PIK3R2 (108284538): phosphatidylinositol 3-kinase regulatory subunit beta [K02649]
- PTK2 (108284810): focal adhesion kinase 1 isoform X11 [K05725; EC 2.7.10.2]
- CLDN11 (108284991): claudin-11 isoform X1 [K06087]
- CTNNA3 (108285093): catenin alpha-3 isoform X1 [K05691]
- VAV3 (108285172): guanine nucleotide exchange factor VAV3 isoform X2 [K05730]
- 108285264: neutrophil cytosolic factor 2 [K08010]
- 108285266: myosin regulatory light polypeptide 9-like [K12757]
- VASP (108285352): vasodilator-stimulated phosphoprotein isoform X1 [K06274]
- PIK3CD (108286022): phosphatidylinositol 4,5-bisphosphate 3-kinase catalytic subunit delta isoform isoform X1 [K00922; EC 2.7.1.153]
- MAPK11 (108286818): mitogen-activated protein kinase 11 isoform X1 [K04441; EC 2.7.11.24]
- MAPK12 (108286819): mitogen-activated protein kinase 12 isoform X1 [K04441; EC 2.7.11.24]
- PIK3CA (108287732): phosphatidylinositol 4,5-bisphosphate 3-kinase catalytic subunit alpha isoform [K00922; EC 2.7.1.153]
- ACTN4 (108287883): alpha-actinin-4 isoform X1 [K05699]
- AFDN (108288644): afadin isoform X10 [K05702]
- CDH5 (108288875): cadherin-5 isoform X1 [K06533]
- NCF4 (108289458): neutrophil cytosol factor 4 [K08012]
- RAC2 (108289469): ras-related C3 botulinum toxin substrate 2 [K07860]
- JAM3 (108289545): junctional adhesion molecule C isoform X1 [K06785]
- RHOH (108290157): rho-related GTP-binding protein RhoH [K07873]
- CLDN34 (108290171): claudin-34 [K06087]
- PXN (108290419): paxillin isoform X4 [K05760]
- CLDN9 (108290972): claudin-9 [K06087]
- CLDN6 (108290973): claudin-6 [K06087]
- MYL9 (108291105): myosin regulatory light polypeptide 9 [K12755]
- PLCG1 (108291487): 1-phosphatidylinositol 4,5-bisphosphate phosphodiesterase gamma-1 [K01116; EC 3.1.4.11]
- CLDN5 (108291634): claudin-5 [K06087]
- MSN (108291676): moesin [K05763]
- VAV2 (108292302): guanine nucleotide exchange factor VAV2 isoform X1 [K05730]
- CXCL12 (108293223): stromal cell-derived factor 1 isoform X1 [K10031]
- ARHGAP5 (108293327): LOW QUALITY PROTEIN: rho GTPase-activating protein 5 [K13709]
- CXCR4 (108293365): C-X-C chemokine receptor type 4 [K04189]
- F11R (108293585): junctional adhesion molecule A [K06089]
- MYL7 (108293784): myosin regulatory light chain 2, atrial isoform isoform X1 [K12754]
- ITGAL (108293872): LOW QUALITY PROTEIN: integrin alpha-L [K05718]
- ITGAM (108293916): integrin alpha-M isoform X1 [K06461]
- ITK (108295057): tyrosine-protein kinase ITK/TSK [K07363; EC 2.7.10.2]
- PIK3R1 (108295514): phosphatidylinositol 3-kinase regulatory subunit alpha isoform X1 [K02649]
- PECAM1 (108295574): platelet endothelial cell adhesion molecule isoform X1 [K06471]
- CD99 (108296370): CD99 antigen [K06520]
- 108296617: cell division control protein 42 homolog [K04393]
- MYL11 (108296682): myosin regulatory light chain 2, skeletal muscle isoform [K12758]
- 108296753: transforming protein RhoA [K04513]
- CYBB (108297293): NADPH oxidase 2 [K21421; EC 1.-.-.-]
- 108299165: myosin regulatory light polypeptide 9-like [K12755]
- MAPK13 (108300002): mitogen-activated protein kinase 13 [K04441; EC 2.7.11.24]
- MAPK14 (108300003): mitogen-activated protein kinase 14 isoform X1 [K04441; EC 2.7.11.24]
- RAP1B (108300232): ras-related protein Rap-1b [K07836]
- GNAI1 (108300346): guanine nucleotide-binding protein G(i) subunit alpha-1 isoform X1 [K04630]
- CLDN25 (108300524): putative claudin-25 [K06087]
- THY1 (108300650): thy-1 membrane glycoprotein [K06514]
- PIK3CB (108300786): phosphatidylinositol 4,5-bisphosphate 3-kinase catalytic subunit beta isoform isoform X1 [K00922; EC 2.7.1.153]
- ESAM (108301016): endothelial cell-selective adhesion molecule [K06787]
- RAP1A (108301226): ras-related protein Rap-1A [K04353]
- NCF2 (108301258): neutrophil cytosol factor 2 isoform X1 [K08010]
- ROCK2 (108301473): rho-associated protein kinase 2 [K17388; EC 2.7.11.39]
- ACTG1 (108301684): actin, cytoplasmic 2 [K05692]
- RASSF5 (108301899): ras association domain-containing protein 5 isoform X1 [K08015]
- 108302480: myosin regulatory light polypeptide 9 isoform X1 [K12757]
- 108302481: myosin regulatory light chain 12B [K12757]
- CLDN14 (108302559): claudin-14 [K06087]
- 108303482: ras-related C3 botulinum toxin substrate 1-like [K04392]
- OCLN (108303640): occludin [K06088]
- CLDN18 (108304198): claudin-18 isoform X1 [K06087]
- VAV1 (108304214): proto-oncogene vav [K05730]
- GNAI2 (108304747): guanine nucleotide-binding protein G(i) subunit alpha-2 [K04630]
- RAPGEF3 (108304876): rap guanine nucleotide exchange factor 3 isoform X1 [K08014]
- MMP2 (108305432): 72 kDa type IV collagenase isoform X1 [K01398; EC 3.4.24.24]
- BCAR1 (108305732): breast cancer anti-estrogen resistance protein 1 [K05726]
- CLDN7 (108306608): claudin-7 [K06087]
- ITGA4 (108307357): integrin alpha-4 isoform X2 [K06483]
- RAC1 (108307873): ras-related C3 botulinum toxin substrate 1 [K04392]
- MYL10 (108307882): myosin regulatory light chain 10 isoform X1 [K12756]
- CLDN4 (108307895): claudin-4 [K06087]
- CLDN3 (108307896): claudin-3 [K06087]
- CLDN15 (108307951): claudin-15 [K06087]
- ACTB (108308136): actin, cytoplasmic 1 [K05692]
- PRKCB (108308532): protein kinase C beta type isoform X1 [K19662; EC 2.7.11.13]
- ITGB1 (108309195): integrin beta-1 isoform X1 [K05719]
- CLDN23 (108309360): claudin-23 [K06087]
- CLDN12 (108309930): claudin-12 [K06087]
- CTNNA2 (108310033): catenin alpha-2 isoform X2 [K05691]
- SIPA1 (108310401): signal-induced proliferation-associated protein 1 [K08013]
- RAPGEF4 (108310986): rap guanine nucleotide exchange factor 4 isoform X1 [K04351]
- EZR (108311104): ezrin isoform X1 [K08007]
- ITGB2 (108311252): integrin beta-2 [K06464]
- CLDN20 (108311410): claudin-20 [K06087]
- MYL5 (108311536): myosin light chain 5 [K12753]
- TXK (108312404): tyrosine-protein kinase TXK [K08016; EC 2.7.10.2]
- PTK2B (108312440): protein-tyrosine kinase 2-beta [K05871; EC 2.7.10.2]
- PIK3R3 (108312772): phosphatidylinositol 3-kinase regulatory subunit gamma isoform X1 [K02649]
- CTNNB1 (108312809): catenin beta-1 isoform X1 [K02105]
- MMP9 (108313047): matrix metalloproteinase-9 [K01403; EC 3.4.24.35]
- CLDN19 (108313380): claudin-19 [K06087]
- PLCG2 (108313460): 1-phosphatidylinositol 4,5-bisphosphate phosphodiesterase gamma-2 isoform X1 [K05859; EC 3.1.4.11]
- JAM2 (108313499): junctional adhesion molecule B [K06735]
- CLDN8 (108313524): claudin-8 [K06087]
- CLDN17 (108313528): claudin-17 [K06087]
- MYL2 (108313731): myosin regulatory light chain 2, ventricular/cardiac muscle isoform [K10351]
- PTPN11 (108314188): tyrosine-protein phosphatase non-receptor type 11 isoform X1 [K07293; EC 3.1.3.48]
- NCF1 (108314429): neutrophil cytosol factor 1 isoform X1 [K08011]
- CLDN10 (108314613): claudin-10 isoform X1 [K06087]
- 108314702: cytochrome b-245, alpha polypeptide [K08009]
- 108314985: actin, cytoplasmic 1-like [K05692]
- CLDN2 (108316537): claudin-2 isoform X1 [K06087]
- 108317207: cell division control protein 42 homolog [K04393]
- VCAM1 (108317274): vascular cell adhesion protein 1 isoform X1 [K06527]
- VCL (108317868): vinculin isoform X1 [K05700]
- CLDN22 (108318367): claudin-22 [K06087]
- 108318373: putative claudin-24 [K06087]
- CLDN1 (108318526): claudin-1 [K06087]
- CLDN16 (108318527): claudin-16 [K06087]

Compounds on the reference map, across all species:
Hydrogen peroxide; Calcium cation; 3',5'-Cyclic AMP; 1-Phosphatidyl-D-myo-inositol 4,5-bisphosphate

Related pathways:
- Cell adhesion molecules; Regulation of actin cytoskeleton
